# Phytohormone action > cytokinin > conjugation and degradation

Organism: Elaeis guineensis
Source: MapMan bin assignment (PLAZA 5.0)

Phytohormone action > cytokinin > conjugation and degradation > UDP-dependent glycosyl transferase (3):
p5.00_sc00140_p0018 p5.00_sc00385_p0015 p5.00_sc02703_p0002

Phytohormone action > cytokinin > conjugation and degradation > cytokinin dehydrogenase (3):
- p5.00_sc00004_p0275
- p5.00_sc00013_p0015
- p5.00_sc00027_p0034

Identifier: 11.4.3
Parent bin: Phytohormone action > cytokinin
Child terms with annotated genes: Phytohormone action > cytokinin > conjugation and degradation > UDP-dependent glycosyl transferase (3); Phytohormone action > cytokinin > conjugation and degradation > cytokinin dehydrogenase (3)
